# LOC107426336 targets

Organism: Ziziphus jujuba
Source: PlantRegMap
Method: promoter motif matches that lie in conserved elements or pass the FunTFBS conservation filter

Targets with a functional binding site (FunTFBS) (11):
LOC107411563, LOC107417918, LOC107421452, LOC107424800, LOC107427154, LOC107427351, LOC107430651, LOC107431495, LOC107432111, LOC107432202, TRNAP-AGG

Targets with a motif in a conserved element (142):
LOC107403742, LOC107404538, LOC107404623, LOC107404747, LOC107405402, LOC107405691, LOC107406080, LOC107406502, LOC107406963, LOC107407104, LOC107407542, LOC107407605, LOC107407627, LOC107407631, LOC107408736, LOC107410239, LOC107410420, LOC107410637, LOC107410650, LOC107410954, LOC107410995, LOC107411410, LOC107411744, LOC107411745, LOC107412270,
LOC107412582, LOC107413039, LOC107413040, LOC107413054, LOC107413656, LOC107413969, LOC107414208, LOC107414687, LOC107414960, LOC107415940, LOC107416268, LOC107416441, LOC107416507, LOC107416836, LOC107416876, LOC107417229, LOC107417355, LOC107417489, LOC107417687, LOC107418084, LOC107418191, LOC107418264, LOC107418430, LOC107418435, LOC107418677,
LOC107418687, LOC107418746, LOC107419029, LOC107419066, LOC107419363, LOC107419581, LOC107419650, LOC107419660, LOC107419791, LOC107419804, LOC107419825, LOC107419860, LOC107420149, LOC107420284, LOC107420802, LOC107420918, LOC107421028, LOC107421243, LOC107421316, LOC107421387, LOC107421832, LOC107422444, LOC107422453, LOC107422952, LOC107423124,
LOC107423284, LOC107423330, LOC107423336, LOC107423785, LOC107423801, LOC107423870, LOC107423973, LOC107424181, LOC107424235, LOC107424236, LOC107424534, LOC107424641, LOC107424772, LOC107424961, LOC107425096, LOC107425098, LOC107425252, LOC107425466, LOC107425640, LOC107425804, LOC107425881, LOC107425900, LOC107426647, LOC107426681, LOC107427132,
LOC107427186, LOC107427460, LOC107427836, LOC107428019, LOC107428164, LOC107428190, LOC107428470, LOC107428841, LOC107429129, LOC107429244, LOC107429441, LOC107429693, LOC107430013, LOC107430141, LOC107430144, LOC107430209, LOC107430597, LOC107431294, LOC107431620, LOC107431669, LOC107431772, LOC107431814, LOC107432400, LOC107432629, LOC107432639,
LOC107432690, LOC107432733, LOC107433118, LOC107433268, LOC107433583, LOC107433888, LOC107434086, LOC107434691, LOC107435059, LOC107435126, LOC107435308, LOC107435416, LOC107435542, LOC107435580, LOC107435830, LOC107435963, TRNAI-UAU

Product: auxin response factor 18
